Siroheme biosynthesis in Calorimonas adulescens

Class: Porphyrin-containing compound metabolism. Proteins placed by automatic annotation (unreviewed entries).

Sub-pathway: sirohydrochlorin from precorrin-2
Step 1 of 1: precorrin-2 dehydrogenase (EC 1.3.1.76). Genes: FWJ32_07475 (A0A5D8QE62)
  precorrin-2 + NAD(+) = sirohydrochlorin + NADH + 2 H(+) [RHEA:15613]
